MapMan bin: Protein modification > targeting peptide maturation > endomembrane system > gamma secretase complex > component APH1
Species: Musa acuminata
Database: MapMan bin assignment (PLAZA 5.0)
Identifier: 18.11.1.5.4
Parent bin: Protein modification > targeting peptide maturation > endomembrane system > gamma secretase complex

Genes assigned to this bin (1):
- Ma09_g02270
